A KEGG organism pathway
Organism: Sphingobium yanoikuyae (Prokaryotes > Bacteria > Alphaproteobacteria > Sphingobium)
Projected from a reference pathway through KEGG orthologs, so not all of it need apply to this organism.

Reaction sequence 1
Step 1: Uroporphyrinogen III => Precorrin 2. 2 S-Adenosyl-L-methionine + Uroporphyrinogen III <=> 2 S-Adenosyl-L-homocysteine + Precorrin 2 (R03194, EC 2.1.1.107). Catalysed by uroporphyrin-III C-methyltransferase / precorrin-2 dehydrogenase / sirohydrochlorin ferrochelatase: A6768_15740; uroporphyrin-III C-methyltransferase: cobA (A6768_05520), cobA (A6768_06590).
Step 2: Precorrin 2 => Precorrin 3A. S-Adenosyl-L-methionine + Precorrin 2 <=> S-Adenosyl-L-homocysteine + Precorrin 3A + H+ (R03948, EC 2.1.1.130). Catalysed by precorrin-2/cobalt-factor-2 C20-methyltransferase: cobI (A6768_25050).
Step 3: Precorrin 3A => Precorrin 3B. Precorrin 3A + Oxygen + NADH + H+ <=> Precorrin 3B + NAD+ + H2O (R05217, EC 1.14.13.83). Catalysed by precorrin-3B synthase: A6768_25040.
Step 4: Precorrin 3B => Precorrin 4. S-Adenosyl-L-methionine + Precorrin 3B <=> S-Adenosyl-L-homocysteine + Precorrin 4 (R05180, EC 2.1.1.131). Catalysed by precorrin-3B C17-methyltransferase / cobalt-factor III methyltransferase: cobJ (A6768_25055).
Step 5: Precorrin 4 => Precorrin 5. S-Adenosyl-L-methionine + Precorrin 4 <=> S-Adenosyl-L-homocysteine + Precorrin 5 (R05181, EC 2.1.1.133). Catalysed by precorrin-4/cobalt-precorrin-4 C11-methyltransferase: cobM (A6768_25075).
Step 6: Precorrin 5 => Precorrin 6X. Precorrin 6X + Acetate + S-Adenosyl-L-homocysteine <=> Precorrin 5 + S-Adenosyl-L-methionine + H2O (R05219, EC 2.1.1.152). Catalysed by precorrin-6A synthase: A6768_25085.
Step 7: Precorrin 6X => Precorrin 6Y. Precorrin 6Y + NADP+ <=> Precorrin 6X + NADPH + H+ (R05150, EC 1.3.1.54). Catalysed by precorrin-6A/cobalt-precorrin-6A reductase: A6768_25060.
Step 8: Precorrin 6Y => Precorrin 8X. 2 S-Adenosyl-L-methionine + Precorrin 6Y <=> 2 S-Adenosyl-L-homocysteine + Precorrin 8X + CO2 (R05149, EC 2.1.1.132). Catalysed by precorrin-6B C5,15-methyltransferase / cobalt-precorrin-6B C5,C15-methyltransferase: A6768_25065.
Step 9: Precorrin 8X <=> Hydrogenobyrinate (R05177, EC 5.4.99.61). Catalysed by precorrin-8X/cobalt-precorrin-8 methylmutase: A6768_25045.
Step 10: Hydrogenobyrinate => Hydrogenobyrinate a,c diamide. Hydrogenobyrinate + 2 L-Glutamine + 2 ATP + 2 H2O <=> Hydrogenobyrinate a,c diamide + 2 Orthophosphate + 2 L-Glutamate + 2 ADP (R05224, EC 6.3.5.9). Catalysed by cobyrinic acid a,c-diamide synthase: A6768_25080.
Step 11: Hydrogenobyrinate a,c diamide => Cob(II)yrinate a,c diamide. Hydrogenobyrinate a,c diamide + Cobalt ion + ATP + H2O <=> Cob(II)yrinate a,c diamide + Orthophosphate + ADP + H+ (R05227, EC 6.6.1.2). Catalysed by cobaltochelatase CobN: A6768_22435; cobaltochelatase CobS: cobS (A6768_20005); cobaltochelatase CobT: cobT (A6768_20015).

Reaction sequence 2
Step 1: Cob(II)yrinate a,c diamide => Adenosyl cobyrinate a,c diamide. 2 ATP + 2 Cob(II)yrinate a,c diamide + [Reduced NADPH---hemoprotein reductase] <=> 2 Triphosphate + 2 Adenosyl cobyrinate a,c diamide + [Oxidized NADPH---hemoprotein reductase] (R12184, EC 2.5.1.17). Catalysed by cob(I)alamin adenosyltransferase: A6768_25190; cob(I)alamin adenosyltransferase: cobO (A6768_22440).
Step 2: Adenosyl cobyrinate a,c diamide => Adenosyl cobyrinate hexaamide. Adenosyl cobyrinate a,c diamide + 4 L-Glutamine + 4 ATP + 4 H2O <=> Adenosyl cobyrinate hexaamide + 4 L-Glutamate + 4 Orthophosphate + 4 ADP (R05225, EC 6.3.5.10). Catalysed by adenosylcobyric acid synthase: A6768_09255.
Step 3: Adenosyl cobyrinate hexaamide => Adenosyl cobinamide. ATP + Adenosyl cobyrinate hexaamide + (R)-1-Aminopropan-2-ol <=> ADP + Orthophosphate + Adenosyl cobinamide (R07302, EC 6.3.1.10). Catalysed by cobalamin biosynthesis protein CobC: A6768_23495; adenosylcobinamide-phosphate synthase: cobD (A6768_23500).
Step 4: Adenosyl cobinamide => Adenosyl cobinamide phosphate. Adenosyl cobinamide + ATP <=> Adenosyl cobinamide phosphate + ADP (R05221, EC 2.7.1.156). Catalysed by adenosylcobinamide kinase / adenosylcobinamide-phosphate guanylyltransferase: A6768_23505. Alternatively: Adenosyl cobinamide + GTP <=> Adenosyl cobinamide phosphate + GDP (R06558, EC 2.7.1.156). Catalysed by adenosylcobinamide kinase / adenosylcobinamide-phosphate guanylyltransferase: A6768_23505.
* Alternative to steps 3-4: Adenosyl cobyrinate hexaamide => Adenosyl cobinamide phosphate. Adenosyl cobyrinate hexaamide + D-1-Aminopropan-2-ol O-phosphate + ATP <=> Adenosyl cobinamide phosphate + ADP + Orthophosphate (R06529, EC 6.3.1.10). Catalysed by cobalamin biosynthesis protein CobC: A6768_23495; adenosylcobinamide-phosphate synthase: cobD.
Step 5: Adenosyl cobinamide phosphate => Adenosine-GDP-cobinamide. Adenosyl cobinamide phosphate + GTP <=> Adenosine-GDP-cobinamide + Diphosphate (R05222, EC 2.7.7.62). Catalysed by adenosylcobinamide kinase / adenosylcobinamide-phosphate guanylyltransferase: A6768_23505.
Step 6: New starting compound: Dimethylbenzimidazole => N1-(5-Phospho-alpha-D-ribosyl)-5,6-dimethylbenzimidazole. Nicotinate D-ribonucleotide + Dimethylbenzimidazole <=> Nicotinate + N1-(5-Phospho-alpha-D-ribosyl)-5,6-dimethylbenzimidazole + H+ (R04148, EC 2.4.2.21). Catalysed by nicotinate-nucleotide--dimethylbenzimidazole phosphoribosyltransferase: cobT (A6768_23480).
Step 7: N1-(5-Phospho-alpha-D-ribosyl)-5,6-dimethylbenzimidazole => alpha-Ribazole. N1-(5-Phospho-alpha-D-ribosyl)-5,6-dimethylbenzimidazole + H2O <=> alpha-Ribazole + Orthophosphate (R04594, EC 3.1.3.73). Catalysed by alpha-ribazole phosphatase: A6768_23485.
Step 8: Adenosine-GDP-cobinamide + alpha-Ribazole => Cobamide coenzyme. Cobamide coenzyme + GMP <=> Adenosine-GDP-cobinamide + alpha-Ribazole (R05223, EC 2.7.8.26). Catalysed by adenosylcobinamide-GDP ribazoletransferase: A6768_23490.

Reaction sequence 3 (genes listed for only part of it)
Step 1: Uroporphyrinogen III => Precorrin 2. Reaction R03194 (A6768_15740, cobA), as in step 1 of reaction sequence 1.
Step 2: Precorrin 2 => Sirohydrochlorin. Precorrin 2 + NAD+ <=> Sirohydrochlorin + NADH + H+ (R03947, EC 1.3.1.76). Catalysed by uroporphyrin-III C-methyltransferase / precorrin-2 dehydrogenase / sirohydrochlorin ferrochelatase: A6768_15740.
Step 3: Sirohydrochlorin => Cobalt-sirohydrochlorin. Reaction R05807. No gene is listed for this step.
Step 4: Cobalt-sirohydrochlorin => Cobalt-factor III. Cobalt-sirohydrochlorin + S-Adenosyl-L-methionine <=> Cobalt-factor III + S-Adenosyl-L-homocysteine (R05808, EC 2.1.1.151). Catalysed by precorrin-2/cobalt-factor-2 C20-methyltransferase: cobI.
Step 5: Cobalt-factor III => Cobalt-precorrin 4. S-Adenosyl-L-methionine + Cobalt-factor III + Reduced acceptor <=> S-Adenosyl-L-homocysteine + Cobalt-precorrin 4 + Acceptor (R11580, EC 2.1.1.272). Catalysed by precorrin-3B C17-methyltransferase / cobalt-factor III methyltransferase: cobJ.
Step 6: Cobalt-precorrin 4 => Cobalt-precorrin 5A. Cobalt-precorrin 4 + S-Adenosyl-L-methionine <=> Cobalt-precorrin 5A + S-Adenosyl-L-homocysteine (R05810, EC 2.1.1.271). Catalysed by precorrin-4/cobalt-precorrin-4 C11-methyltransferase: cobM.
Step 7: Cobalt-precorrin 5A => Cobalt-precorrin 5B. Cobalt-precorrin 5A + H2O <=> Cobalt-precorrin 5B + Acetaldehyde (R07772, EC 3.7.1.12). Catalysed by cobalt-precorrin 5A hydrolase: A6768_25070.
Step 8: Cobalt-precorrin 5B => Cobalt-precorrin 6. Reaction R07773. No gene is listed for this step.
Step 9: Cobalt-precorrin 6 => Cobalt-dihydro-precorrin 6. Cobalt-precorrin 6 + NADH + H+ <=> Cobalt-dihydro-precorrin 6 + NAD+ (R05812, EC 1.3.1.106). Catalysed by precorrin-6A/cobalt-precorrin-6A reductase: A6768_25060.
Step 10: Cobalt-dihydro-precorrin 6 => Cobalt-precorrin 7. Cobalt-dihydro-precorrin 6 + S-Adenosyl-L-methionine <=> Cobalt-precorrin 7 + S-Adenosyl-L-homocysteine + CO2 (R07774, EC 2.1.1.196). Catalysed by precorrin-6B C5,15-methyltransferase / cobalt-precorrin-6B C5,C15-methyltransferase: A6768_25065.
Step 11: Cobalt-precorrin 7 => Cobalt-precorrin 8. Cobalt-precorrin 7 + S-Adenosyl-L-methionine <=> Cobalt-precorrin 8 + S-Adenosyl-L-homocysteine (R07775, EC 2.1.1.289). Catalysed by precorrin-6B C5,15-methyltransferase / cobalt-precorrin-6B C5,C15-methyltransferase: A6768_25065.
Step 12: Cobalt-precorrin 8 <=> Cobyrinate (R05814, EC 5.4.99.60). Catalysed by precorrin-8X/cobalt-precorrin-8 methylmutase: A6768_25045.
Step 13: Cobyrinate => Cob(II)yrinate a,c diamide. Cobyrinate + 2 L-Glutamine + 2 ATP + 2 H2O <=> Cob(II)yrinate a,c diamide + 2 L-Glutamate + 2 ADP + 2 Orthophosphate (R05815, EC 6.3.5.11). Catalysed by cobyrinic acid a,c-diamide synthase: A6768_25080.

Reaction sequence 4 (genes listed for only part of it)
Step 1: L-Glutamate => L-Glutamyl-tRNA(Glu). tRNA(Glu) + L-Glutamate + ATP <=> L-Glutamyl-tRNA(Glu) + Diphosphate + AMP (R05578, EC 6.1.1.17). Catalysed by glutamyl-tRNA synthetase: A6768_10150, A6768_19805.
Step 2: L-Glutamyl-tRNA(Glu) => (S)-4-Amino-5-oxopentanoate. Reaction R04109. No gene is listed for this step.
Step 3: (S)-4-Amino-5-oxopentanoate => 5-Aminolevulinate. Reaction R02272. No gene is listed for this step.
Step 4: 5-Aminolevulinate => Porphobilinogen. 2 5-Aminolevulinate <=> Porphobilinogen + 2 H2O (R00036, EC 4.2.1.24). Catalysed by porphobilinogen synthase: A6768_04435.
Step 5: Porphobilinogen => Hydroxymethylbilane. 4 Porphobilinogen + H2O <=> Hydroxymethylbilane + 4 Ammonia (R00084, EC 2.5.1.61). Catalysed by hydroxymethylbilane synthase: A6768_19780.
Step 6: Hydroxymethylbilane => Uroporphyrinogen III. Hydroxymethylbilane <=> Uroporphyrinogen III + H2O (R03165, EC 4.2.1.75). Catalysed by uroporphyrinogen-III synthase: A6768_19785.
Step 7: Uroporphyrinogen III => Coproporphyrinogen III. Uroporphyrinogen III <=> Coproporphyrinogen III + 4 CO2 (R03197, EC 4.1.1.37). Catalysed by uroporphyrinogen decarboxylase: A6768_21255.
Step 8: Coproporphyrinogen III => Protoporphyrinogen IX. Coproporphyrinogen III + Oxygen <=> Protoporphyrinogen IX + 2 CO2 + 2 H2O (R03220, EC 1.3.3.3). Catalysed by coproporphyrinogen III oxidase: A6768_15985. Alternatively: Coproporphyrinogen III + 2 S-Adenosyl-L-methionine <=> Protoporphyrinogen IX + 2 CO2 + 2 L-Methionine + 2 5'-Deoxyadenosine (R06895, EC 1.3.98.3). Catalysed by oxygen-independent coproporphyrinogen III oxidase: hemN (A6768_18025).
Step 9: Protoporphyrinogen IX => Protoporphyrin. Protoporphyrinogen IX + 3 Acceptor <=> Protoporphyrin + 3 Reduced acceptor (R12605, EC 1.3.99.-). Catalysed by protoporphyrinogen IX oxidase: A6768_21260.
Step 10: Protoporphyrin => Heme. Protoporphyrin + Fe2+ <=> Heme + 2 H+ (R00310, EC 4.98.1.1). Catalysed by protoporphyrin/coproporphyrin ferrochelatase: A6768_17615.

Further reactions
* Coproporphyrin III => Fe-coproporphyrin III. Fe-coproporphyrin III + 2 H+ <=> Coproporphyrin III + Fe2+ (R11329, EC 4.99.1.9). Catalysed by protoporphyrin/coproporphyrin ferrochelatase: A6768_17615.
* Glycine => 5-Aminolevulinate. Succinyl-CoA + Glycine <=> 5-Aminolevulinate + CoA + CO2 (R00830, EC 2.3.1.37). Catalysed by 5-aminolevulinate synthase: hemA (A6768_09035).
* Sirohydrochlorin => Siroheme. Siroheme + 2 H+ <=> Fe2+ + Sirohydrochlorin (R02864, EC 4.99.1.4). Catalysed by uroporphyrin-III C-methyltransferase / precorrin-2 dehydrogenase / sirohydrochlorin ferrochelatase: A6768_15740.
* Cob(I)yrinate a,c diamide => Adenosyl cobyrinate a,c diamide. Cob(I)yrinate a,c diamide + ATP <=> Adenosyl cobyrinate a,c diamide + Triphosphate (R05220, EC 2.5.1.17). Catalysed by cob(I)alamin adenosyltransferase: A6768_25190; cob(I)alamin adenosyltransferase: cobO.
* Uroporphyrinogen I => Coproporphyrinogen I. Uroporphyrinogen I <=> Coproporphyrinogen I + 4 CO2 (R04972, EC 4.1.1.37). Catalysed by uroporphyrinogen decarboxylase: A6768_21255.
* Fe2+ => Fe3+. Oxygen + 4 Fe2+ + 4 H+ <=> 4 Fe3+ + 2 H2O (R00078, EC 1.16.3.1). Catalysed by bacterioferritin: bfr (A6768_02645).
* Heme => Heme O. Heme + H2O + trans,trans-Farnesyl diphosphate <=> Heme O + Diphosphate (R07411, EC 2.5.1.141). Catalysed by heme o synthase: A6768_18280.
* Heme O => Heme A. Heme O + H2O + 2 Acceptor <=> Heme A + 2 Reduced acceptor (R07412, EC 1.17.99.9). Catalysed by heme a synthase: A6768_01795.
* Heme => Biliverdin-IX-delta + Fe2+. Heme + 3 Reduced acceptor + 3 Oxygen <=> Biliverdin-IX-delta + CO + Fe2+ + 3 Acceptor + 3 H2O (R11816, EC 1.14.99.58). Catalysed by heme oxygenase (biliverdin-IX-beta and delta-forming): A6768_11045, A6768_19435.
* Heme => Biliverdin-IX-beta + Fe2+. Heme + 3 Reduced acceptor + 3 Oxygen <=> Biliverdin-IX-beta + CO + Fe2+ + 3 Acceptor + 3 H2O (R11817, EC 1.14.99.58). Catalysed by heme oxygenase (biliverdin-IX-beta and delta-forming): A6768_11045, A6768_19435.
* Cob(I)alamin => Cobamide coenzyme. ATP + Cob(I)alamin <=> Triphosphate + Cobamide coenzyme (R01492, EC 2.5.1.17). Catalysed by cob(I)alamin adenosyltransferase: A6768_25190; cob(I)alamin adenosyltransferase: cobO.
* Cobinamide => Adenosyl cobinamide. ATP + Cobinamide <=> Triphosphate + Adenosyl cobinamide (R07268, EC 2.5.1.17). Catalysed by cob(I)alamin adenosyltransferase: A6768_25190; cob(I)alamin adenosyltransferase: cobO.

This pathway is Porphyrin metabolism - Sphingobium yanoikuyae.
KEGG pathway sya00860
Class: Metabolism > Metabolism of cofactors and vitamins

Modules complete in this genome
* Cobalamin biosynthesis, cobyrinate a,c-diamide => cobalamin (M00122)
* Cobalamin biosynthesis, aerobic, uroporphyrinogen III => precorrin 2 => cobyrinate a,c-diamide (M00925)
